Riboflavin metabolism - Propioniciclava sp. MC1595
KEGG pathway brt00740
Organism: Propioniciclava sp. MC1595 (Prokaryotes > Bacteria > Actinomycetota > Propioniciclava)
Projected from a reference pathway through KEGG orthologs, so not all of it need apply to this organism.
Class: Metabolism > Metabolism of cofactors and vitamins

## Reactions
Riboflavin => FMN. ATP + Riboflavin <=> ADP + FMN (R00549, EC 2.7.1.26). Catalysed by riboflavin kinase / FMN adenylyltransferase: J4N02_10220.
FMN => FAD. ATP + FMN <=> Diphosphate + FAD (R00161, EC 2.7.7.2). Catalysed by riboflavin kinase / FMN adenylyltransferase: J4N02_10220.
FMN => Reduced FMN. Reduced FMN + NADP+ <=> FMN + NADPH + H+ (R05706, EC 1.5.1.38). Catalysed by FMN reductase: J4N02_01215, J4N02_02480.
Prenol => Dimethylallyl phosphate. Prenol + ATP <=> Dimethylallyl phosphate + ADP (R12897, EC 2.7.1.-). Catalysed by hydroxyethylthiazole kinase: J4N02_16080.
